superpathway of phospholipid biosynthesis II (plants)

Organism: Musa acuminata
Source: BananaCyc enzyme list, placed on PMN pathways by enzyme name (computationally predicted pathway/genome database)

Steps:
[CDP-diacylglycerol biosynthesis I]
1. glycerone phosphate + NAD(P)H + H+ => sn-glycerol 3-phosphate + NAD(P)+ (EC 1.1.1.94; GLYC3PDEHYDROGBIOSYN-RXN)
   no enzyme is linked to this step in the database
2. an acyl-CoA + sn-glycerol 3-phosphate => a 2-lysophosphatidate + coenzyme A (EC 2.3.1.15; RXN-1381)
   enzyme: acyl-CoA:sn-glycerol-3-phosphate 1-O-acyltransferase, encoded by MA05_G14860, MA10_G13960, MA10_G22390, MA10_G26580, MA05_G23370, MA05_G29560, MA11_G14660, MA11_G19270, MA03_G16740, MA03_G18650, MA06_G36010, MA03_G24510, MA03_G25580, MA07_G05670, MA02_G11580, MA08_G06170, MA02_G18170, MA00_G02510, MA08_G27730, MA04_G33960, MA05_G03390
3. an acyl-CoA + a 2-lysophosphatidate => a phosphatidate + coenzyme A (EC 2.3.1.51; RXN-1623)
   enzyme: acyl-CoA:1-acyl-sn-glycerol-3-phosphate 2-O-acyltransferase, encoded by MA05_G12640, MA01_G04020, MA11_G13310, MA11_G14490, MA11_G24150, MA02_G04830, MA04_G06970, MA04_G20850, MA08_G31690, MA00_G05140, MA00_G05150, MA09_G24850
4. CTP + a phosphatidate + H+ => a CDP-diacylglycerol + diphosphate (EC 2.7.7.41; CDPDIGLYSYN-RXN)
   enzyme: CTP:phosphatidate cytidyltransferase, encoded by MA10_G09890, MA01_G10100, MA01_G15450, MA03_G24320, MA04_G25600, MA04_G25640, MA09_G25830
[phosphatidylglycerol biosynthesis II (non-plastidic)]
5. a CDP-diacylglycerol + sn-glycerol 3-phosphate => CMP + a phosphatidylglycerophosphate + H+ (EC 2.7.8.5; PHOSPHAGLYPSYN-RXN)
   enzyme: phosphatidylglycerophosphate synthase, encoded by MA10_G07150, MA06_G23900, MA07_G24100, MA08_G01830
6. a phosphatidylglycerophosphate + H2O => a phosphatidylglycerol + phosphate (EC 3.1.3.27; PGPPHOSPHA-RXN)
   enzyme: phosphatidylglycerophosphatase, encoded by MA09_G25530
[CDP-diacylglycerol biosynthesis II]
7. an acyl-[acyl-carrier protein] + sn-glycerol 3-phosphate => a 2-lysophosphatidate + a soluble [acyl-carrier protein] (EC 2.3.1.15; RXN-10462)
   enzyme: acyl-acp:sn-glycerol-3-phosphate 1-O-acyltransferase, encoded by MA05_G14860, MA10_G13960, MA10_G22390, MA10_G26580, MA05_G23370, MA05_G29560, MA11_G14660, MA11_G19270, MA03_G16740, MA03_G18650, MA06_G36010, MA03_G24510, MA03_G25580, MA07_G05670, MA02_G11580, MA08_G06170, MA02_G18170, MA00_G02510, MA08_G27730, MA04_G33960, MA05_G03390
   follows step 1
8. a 2-lysophosphatidate + an acyl-[acyl-carrier protein] => a phosphatidate + a soluble [acyl-carrier protein] (EC 2.3.1.51; 1-ACYLGLYCEROL-3-P-ACYLTRANSFER-RXN)
   no enzyme is linked to this step in the database
[phosphatidylethanolamine biosynthesis II]
9. H+ + L-serine => ethanolamine + CO2 (EC 4.1.1; RXN-5641)
   no enzyme is linked to this step in the database
10. ethanolamine + ATP => H+ + O-phosphoethanolamine + ADP (EC 2.7.1.82; ETHANOLAMINE-KINASE-RXN)
   enzyme: ethanolamine kinase, encoded by MA10_G28250, MA05_G26380, MA03_G09960, MA03_G21400, MA07_G08650
11. H+ + O-phosphoethanolamine + CTP => CDP-ethanolamine + diphosphate (EC 2.7.7.14; 2.7.7.14-RXN)
   enzyme: ethanolamine-phosphate cytidylyltransferase, encoded by MA10_G29200, MA11_G18330, MA07_G23300
12. a 1,2-diacyl-sn-glycerol + CDP-ethanolamine => a phosphatidylethanolamine + CMP + H+ (EC 2.7.8.1; ETHANOLAMINEPHOSPHOTRANSFERASE-RXN)
   enzyme: 1,2-diacyl-sn-glycerol ethanolaminephosphotransferase, encoded by MA03_G15400, MA02_G04300
[phosphatidylserine and phosphatidylethanolamine biosynthesis I]
13. a CDP-diacylglycerol + L-serine => CMP + a phosphatidylserine + H+ (EC 2.7.8.8; PHOSPHASERSYN-RXN)
   enzyme: phosphatidylserine synthase, encoded by MA10_G20120, MA06_G11070, MA03_G21800, MA08_G16790
14. a phosphatidylserine + H+ => a phosphatidylethanolamine + CO2 (EC 4.1.1.65; PHOSPHASERDECARB-RXN)
   enzyme: phosphatidylserine decarboxylase, encoded by MA10_G11110, MA04_G31100
[phosphatidylcholine biosynthesis I]
15. choline + ATP => H+ + phosphocholine + ADP (EC 2.7.1.32; CHOLINE-KINASE-RXN)
   enzyme: choline kinase, encoded by MA03_G21400
16. H+ + phosphocholine + CTP => CDP-choline + diphosphate (EC 2.7.7.15; 2.7.7.15-RXN)
   enzyme: CTP:phosphocholine cytidylyltransferase, encoded by MA09_G31380, MA11_G05960, MA11_G13110, MA06_G21470, MA04_G12320
17. a 1,2-diacyl-sn-glycerol + CDP-choline => a phosphatidylcholine + CMP + H+ (EC 2.7.8.2; RXN-5781)
   enzyme: diacylglycerol cholinephosphotransferase, encoded by MA10_G26840, MA03_G15400, MA02_G04300, MA02_G17710
[phosphatidylcholine biosynthesis II]
18. S-adenosyl-L-methionine + O-phosphoethanolamine => H+ + S-adenosyl-L-homocysteine + N-methylethanolamine phosphate (EC 2.1.1.103; 2.1.1.103-RXN)
   enzyme: phosphoethanolamine N-methyltransferase, encoded by MA01_G06280, MA11_G10840, MA03_G09000, MA07_G22350
19. S-adenosyl-L-methionine + N-methylethanolamine phosphate => H+ + N-dimethylethanolamine phosphate + S-adenosyl-L-homocysteine (EC 2.1.1.103; RXN-5642)
   no enzyme is linked to this step in the database
20. S-adenosyl-L-methionine + N-dimethylethanolamine phosphate => H+ + phosphocholine + S-adenosyl-L-homocysteine (EC 2.1.1.103; RXN-5643)
   no enzyme is linked to this step in the database
[phosphatidylcholine biosynthesis III]
21. H+ + N-methylethanolamine phosphate + CTP => CDP-N-methylethanolamine + diphosphate (EC 2.7.7.57; 2.7.7.57-RXN)
   no enzyme is linked to this step in the database
   follows step 18
22. CDP-N-methylethanolamine + a 1,2-diacyl-sn-glycerol => a phosphatidyl-N-methylethanolamine + CMP + H+ (EC 2.7.8; RXN4FS-1)
   no enzyme is linked to this step in the database
23. S-adenosyl-L-methionine + a phosphatidyl-N-methylethanolamine => a phosphatidyl-N-dimethylethanolamine + H+ + S-adenosyl-L-homocysteine (EC 2.1.1.71; 2.1.1.71-RXN)
   enzyme: phosphatidyl-N-methylethanolamine N-methyltransferase, encoded by MA06_G04250, MA05_G04290
24. S-adenosyl-L-methionine + a phosphatidyl-N-dimethylethanolamine => a phosphatidylcholine + S-adenosyl-L-homocysteine + H+ (EC 2.1.1.71; RXN4FS-2)
   no enzyme is linked to this step in the database
[phosphatidylcholine biosynthesis IV]
25. H+ + N-dimethylethanolamine phosphate + CTP => CDP-N-dimethylethanolamine + diphosphate (EC 2.7.7; RXN4FS-3)
   no enzyme is linked to this step in the database
   follows step 19
26. CDP-N-dimethylethanolamine + a 1,2-diacyl-sn-glycerol => a phosphatidyl-N-dimethylethanolamine + CMP + H+ (EC 2.7.8; RXN4FS-4)
   no enzyme is linked to this step in the database
27. a phosphatidylethanolamine + L-serine <=> a phosphatidylserine + ethanolamine (EC 2.7.8.29; RXN-1382)
   no enzyme is linked to this step in the database
28. a CDP-diacylglycerol + myo-inositol => a 1-phosphatidyl-1D-myo-inositol + CMP + H+ (EC 2.7.8.11; 2.7.8.11-RXN)
   enzyme: phosphatidylinositol synthase, encoded by MA10_G09170

Genes (75): MA05_G14860, MA10_G13960, MA10_G22390, MA10_G26580, MA05_G23370, MA05_G29560, MA11_G14660, MA11_G19270, MA03_G16740, MA03_G18650, MA06_G36010, MA03_G24510, MA03_G25580, MA07_G05670, MA02_G11580, MA08_G06170, MA02_G18170, MA00_G02510, MA08_G27730, MA04_G33960, MA05_G03390, MA05_G12640, MA01_G04020, MA11_G13310, MA11_G14490, MA11_G24150, MA02_G04830, MA04_G06970, MA04_G20850, MA08_G31690, MA00_G05140, MA00_G05150, MA09_G24850, MA10_G09890, MA01_G10100, MA01_G15450, MA03_G24320, MA04_G25600, MA04_G25640, MA09_G25830, MA10_G07150, MA06_G23900, MA07_G24100, MA08_G01830, MA09_G25530, MA10_G28250, MA05_G26380, MA03_G09960, MA03_G21400, MA07_G08650, MA10_G29200, MA11_G18330, MA07_G23300, MA03_G15400, MA02_G04300, MA10_G20120, MA06_G11070, MA03_G21800, MA08_G16790, MA10_G11110, MA04_G31100, MA09_G31380, MA11_G05960, MA11_G13110, MA06_G21470, MA04_G12320, MA10_G26840, MA02_G17710, MA01_G06280, MA11_G10840, MA03_G09000, MA07_G22350, MA06_G04250, MA05_G04290, MA10_G09170

Identifier: PHOSLIPSYN2-PWY
Synonyms: phosphoglyceride biosynthesis
Pathway class: Phospholipid Biosynthesis
Evidence in the reference record: author statement

Summary (from the reference record of this pathway):
Phospholipids are the major structural components of biological membranes. Some phospholipids (i.e. phosphatidylinositol) also serve as important lipid-signaling molecules. In plants, phospholipids predominate extra-chloroplast membranes including the plasma membrane, mitochondria membrane, endoplasmic reticulum, and microsomal membrane, with phosphatidylcholine and phosphatidylethanolamine being the major constituents. On the other hand, glycolipids predominate chloroplast envolope and thylakoid membranes. Phosphatidylglycerol is the only phospholipid found in chloroplast thylakoids, and is critical for the structural and functional integrity of the thylakoid membranes. Phospholipids are mostly synthesized in the endoplasmic reticulum membrane. Once synthesized, they are transported to other phospholipid containing membranes. However, genetic and biochemical evidence has demonstrated that phosphatidylglycerol can be synthesized in the plastids[PMID 16774646]. In addition, mitochondria also contain enzymes for phospholipid synthesis, thus we cannot rule out the possibility that phospholipids can be synthesized there.
